Organism: Brassica rapa
Source: MapMan bin assignment (PLAZA 5.0)

Genes assigned to this bin (1):
- BraSC37t46160Z

MapMan bin: Nucleotide metabolism > purines > extracellular ATP > adenine uptake transporter (AZG)
Identifier: 6.1.6.5
Parent bin: Nucleotide metabolism > purines > extracellular ATP
